Pathway: RNA degradation - Halanaeroarchaeum sulfurireducens HSR2
KEGG pathway hsu03018
Organism: Halanaeroarchaeum sulfurireducens HSR2 (Prokaryotes > Archaea > Methanobacteriota > Halanaeroarchaeum)
Genes are placed on KEGG's reference pathway by orthology. The organism may not use every step.
Class: Genetic Information Processing > Folding, sorting and degradation

Genes:
eno (HLASF_1455): enolase; phosphopyruvate hydratase [K01689; EC 4.2.1.11]
HLASF_0362: ribonuclease R-like protein [K12573; EC 3.1.13.1]
HLASF_3074: RecQ familyATP-dependent DNA helicase [K03654; EC 5.6.2.4]
HLASF_1450: ribonuclease J [K12574; EC 3.1.-.-]
dnaK (HLASF_0754): molecular chaperone DnaK [K04043]
thsA (HLASF_1257): thermosome alpha subunit [K04077; EC 5.6.1.7]
HLASF_2013: thermosome subunit beta [K04077; EC 5.6.1.7]
HLASF_2039: thermosome subunit alpha [K04077; EC 5.6.1.7]
